Priestia megaterium 2020WEIHUA_L
================================

Carbohydrate-active enzymes of this genome, by CAZy family (locus or protein name [GenBank protein]).
Taxonomy ID: 1404
Lineage: cellular organisms; Bacteria; Bacillati; Bacillota; Bacilli; Caryophanales; Bacillaceae; Priestia
Glycoside Hydrolases (GH) in 41 proteins; GlycosylTransferases (GT) in 55 proteins; Carbohydrate Esterases (CE) in 10 proteins; Carbohydrate-Binding Modules (CBM) in 29 proteins

GH1 (1): H1W83_17915 [UKJ79081.1]
GH2 (1): H1W83_11390 [UKJ82833.1]
GH4 (3): H1W83_14775 [UKJ78516.1]; H1W83_04015 [UKJ81484.1]; H1W83_05200 [UKJ81704.1]
GH13 (7): H1W83_27360 [UKJ80803.1]; H1W83_07315 [UKJ82093.1]; H1W83_09495 [UKJ82482.1]; H1W83_03420 [UKJ81375.1]; H1W83_19940 [UKJ79437.1]; H1W83_04910 (TreC) [UKJ81650.1]; H1W83_13205 [UKJ83170.1]
GH14+CBM20 (1): H1W83_01835 [UKJ81128.1]
GH23 (1): H1W83_03760 [UKJ81437.1]
GH25 (2): H1W83_12360 [UKJ83012.1]; H1W83_12900 [UKJ83115.1]
GH31 (2): H1W83_18215 [UKJ79131.1]; H1W83_19475 [UKJ79347.1]
GH32 (5): H1W83_08025 [UKJ83276.1]; H1W83_09690 [UKJ83289.1]; H1W83_07880 [UKJ82197.1]; H1W83_20380 [UKJ79519.1]; H1W83_19935 [UKJ79436.1]
GH32+CBM66+CBM38+GH32+CBM66 (1): H1W83_08065 [UKJ82232.1]
GH36 (1): H1W83_02410 [UKJ81217.1]
GH42 (1): H1W83_10145 [UKJ82596.1]
GH43+CBM91 (1): H1W83_29840 [UKJ83788.1]
GH57+GT4 (1): H1W83_23655 [UKJ80137.1]
GH68 (2): H1W83_07875 [UKJ82196.1]; H1W83_08035 [UKJ82226.1]
GH170 (2): H1W83_05215 [UKJ81707.1]; H1W83_04555 [UKJ81585.1]
GH176 (1): H1W83_20740 [UKJ79584.1]
GHnc (1): H1W83_11775 [UKJ82903.1]
GT1 (6): H1W83_28985 [UKJ83619.1]; H1W83_27620 [UKJ83448.1]; H1W83_30025 [UKJ83928.1]; H1W83_16770 [UKJ78868.1]; H1W83_07605 [UKJ82143.1]; H1W83_17455 [UKJ83348.1]
GT2 (17): H1W83_28970 [UKJ83687.1]; H1W83_20260 (PgaC) [UKJ79496.1]; H1W83_05730 [UKJ81800.1]; H1W83_28235 [UKJ83559.1]; H1W83_10620 [UKJ82686.1]; H1W83_20940 [UKJ79620.1]; H1W83_16035 [UKJ83340.1]; H1W83_28575 [UKJ83554.1]; H1W83_27245 [UKJ80781.1]; H1W83_11100 [UKJ82777.1]; H1W83_28375 [UKJ83585.1]; H1W83_21565 [UKJ79739.1]; H1W83_04815 [UKJ81631.1]; H1W83_05570 [UKJ81773.1]; H1W83_28250 [UKJ83562.1]; H1W83_05690 [UKJ81794.1]; H1W83_30495 [UKJ83892.1]
GT2+GT2 (2): H1W83_20500 [UKJ79541.1]; H1W83_20510 [UKJ79543.1]
GT4 (11): H1W83_27240 [UKJ80780.1]; H1W83_05830 [UKJ81815.1]; H1W83_28295 [UKJ83570.1]; H1W83_28590 [UKJ83556.1]; H1W83_25400 [UKJ80458.1]; H1W83_05815 [UKJ83255.1]; H1W83_05695 [UKJ81795.1]; H1W83_05725 [UKJ81799.1]; H1W83_05735 [UKJ81801.1]; H1W83_07060 (BshA) [UKJ82043.1]; H1W83_05810 [UKJ81812.1]
GT5 (1): H1W83_25580 (GlgA) [UKJ80491.1]
GT26 (1): H1W83_26775 [UKJ80692.1]
GT28 (3): H1W83_26250 [UKJ80593.1]; H1W83_16400 [UKJ78798.1]; H1W83_16115 [UKJ78743.1]
GT35 (1): H1W83_25575 [UKJ80490.1]
GT51 (4): H1W83_27100 [UKJ80753.1]; H1W83_16135 [UKJ78747.1]; H1W83_07135 [UKJ82058.1]; H1W83_03120 [UKJ81339.1]
GT119 (5): H1W83_21185 [UKJ79667.1]; H1W83_22485 (SpovE) [UKJ79913.1]; H1W83_19105 (FtsW) [UKJ79285.1]; H1W83_30450 (FtsW) [UKJ83885.1]; H1W83_06965 [UKJ82025.1]
GT121 (2): H1W83_05685 [UKJ81793.1]; H1W83_05575 [UKJ81774.1]
GTnc (1): H1W83_05825 [UKJ81814.1]
CE4 (8): H1W83_01990 (PdaA) [UKJ81157.1]; H1W83_10665 [UKJ82694.1]; H1W83_20550 [UKJ79550.1]; H1W83_20250 [UKJ79494.1]; H1W83_10375 [UKJ82638.1]; H1W83_10450 [UKJ82653.1]; H1W83_00880 (PdaB) [UKJ80979.1]; H1W83_21815 [UKJ79785.1]
CE9 (1): H1W83_06035 (NagA) [UKJ81855.1]
CE14 (1): H1W83_07055 (Bshb1) [UKJ82042.1]
CBM41+CBM41+CBM48+GH13 (1): H1W83_10695 (PulA) [UKJ82700.1]
CBM50 (10): H1W83_06555 [UKJ81947.1]; H1W83_06715 [UKJ81978.1]; H1W83_14690 [UKJ78499.1]; H1W83_22930 [UKJ80000.1]; H1W83_16100 [UKJ78740.1]; H1W83_21010 (SafA) [UKJ79634.1]; H1W83_21580 [UKJ79742.1]; H1W83_24505 (SpoviD) [UKJ80290.1]; H1W83_11810 [UKJ82910.1]; H1W83_11270 [UKJ82810.1]
CBM50+CBM50 (4): H1W83_17160 [UKJ78941.1]; H1W83_16105 [UKJ78741.1]; H1W83_16930 [UKJ78897.1]; H1W83_02505 [UKJ81232.1]
CBM50+CBM50+CBM50 (2): H1W83_12170 [UKJ82974.1]; H1W83_26800 [UKJ80697.1]
CBM50+CBM50+GH18 (4): H1W83_07600 [UKJ82142.1]; H1W83_00105 [UKJ80853.1]; H1W83_08800 [UKJ82365.1]; H1W83_28440 [UKJ83531.1]
CBM68+CBM48+GH13 (1): H1W83_25285 (PulA) [UKJ80436.1]
CBMnc+GH13 (1): H1W83_25595 (GlgB) [UKJ80494.1]